Organism: Francisella tularensis subsp. novicida U112. Proteins placed by automatic annotation (unreviewed entries).

Sub-pathway: glutaryl-CoA from L-lysine
Step 6 of 6: dihydrolipoyllysine-residue succinyltransferase (EC 2.3.1.61). Genes: sucB (FTN_1634, A0Q8C7)
  N(6)-[(R)-dihydrolipoyl]-L-lysyl-[protein] + succinyl-CoA = N(6)-[(R)-S(8)-succinyldihydrolipoyl]-L-lysyl-[protein] + CoA [RHEA:15213]

Pathway: L-lysine degradation via saccharopine pathway (amino-acid degradation) in Francisella tularensis subsp. novicida U112.
